A KEGG organism pathway
Organism: Bordetella flabilis (Prokaryotes > Bacteria > Betaproteobacteria > Bordetella)
Projected from a reference pathway through KEGG orthologs, so not all of it need apply to this organism.

Reactions:
- Furfural => 2-Furoate. Furfural + H2O + Oxygen <=> 2-Furoate + Hydrogen peroxide (R10212). Catalysed by 5-(hydroxymethyl)furfural/furfural oxidase: BAU07_17215.
- 2-Furoate => 2-Furoyl-CoA. ATP + 2-Furoate + CoA <=> AMP + Diphosphate + 2-Furoyl-CoA (R02986, EC 6.2.1.31). Catalysed by 2-furoate---CoA ligase: BAU07_13305, BAU07_17235.
- 2-Furoyl-CoA => S-(5-Hydroxy-2-furoyl)-CoA. 2-Furoyl-CoA + Acceptor + H2O <=> S-(5-Hydroxy-2-furoyl)-CoA + Reduced acceptor (R02987, EC 1.3.99.8). Catalysed by 2-furoyl-CoA dehydrogenase large subunit: BAU07_13320, BAU07_17250; 2-furoyl-CoA dehydrogenase FAD binding subunit: BAU07_13315, BAU07_17245; 2-furoyl-CoA dehydrogenase 2Fe-2S iron sulfur subunit: BAU07_03945, BAU07_13310, BAU07_17240.
- 2-Oxoglutaryl-CoA => 2-Oxoglutarate. 2-Oxoglutaryl-CoA + H2O <=> 2-Oxoglutarate + CoA (R10210). Catalysed by 2-oxoglutaroyl-CoA hydrolase: BAU07_13300, BAU07_17220.
- 5-Hydroxymethyl-2-furaldehyde => 2,5-Furandicarboxylate. 5-Hydroxymethyl-2-furaldehyde + 3 Oxygen + 2 H2O <=> 2,5-Furandicarboxylate + 3 Hydrogen peroxide (R10858, EC 1.1.3.47). Catalysed by 5-(hydroxymethyl)furfural/furfural oxidase: BAU07_17215.
- 2,5-Furandicarboxylate => 2-Furoate. 2,5-Furandicarboxylate <=> 2-Furoate + CO2 (R10213). Catalysed by 2,5-furandicarboxylate decarboxylase 1: BAU07_17230; 2,5-furandicarboxylate decarboxylase 2: BAU07_17225.

The pathway described above: Furfural degradation - Bordetella flabilis
KEGG pathway bfz00365
Class: Metabolism > Xenobiotics biodegradation and metabolism
